Isopentenyl diphosphate biosynthesis via DXP pathway in Actinomadura madurae

Class: Isoprenoid biosynthesis. Proteins placed by automatic annotation (unreviewed entries).

Sub-pathway: isopentenyl diphosphate from 1-deoxy-D-xylulose 5-phosphate
Step 1 of 6: 1-deoxy-D-xylulose-5-phosphate reductoisomerase (EC 1.1.1.267). Genes: dxr (SAMN04489713_101216, A0A1I4W7S4)
  2-C-methyl-D-erythritol 4-phosphate + NADP(+) = 1-deoxy-D-xylulose 5-phosphate + NADPH + H(+) [RHEA:13717]
Step 2 of 6: 2-C-methyl-D-erythritol 4-phosphate cytidylyltransferase (EC 2.7.7.60). Genes: ispD (SAMN04489713_103123, A0A1I5C2P0), ispD (SAMN04489713_118106, A0A1I5TS24)
  2-C-methyl-D-erythritol 4-phosphate + CTP + H(+) = 4-CDP-2-C-methyl-D-erythritol + diphosphate [RHEA:13429]
Step 3 of 6: 4-(cytidine 5'-diphospho)-2-C-methyl-D-erythritol kinase (EC 2.7.1.148). Genes: ispE (SAMN04489713_103414, A0A1I5CX57)
  4-CDP-2-C-methyl-D-erythritol + ATP = 4-CDP-2-C-methyl-D-erythritol 2-phosphate + ADP + H(+) [RHEA:18437]
Step 4 of 6: 2-C-methyl-D-erythritol 2,4-cyclodiphosphate synthase (EC 4.6.1.12). Genes: ispF (SAMN04489713_11725, A0A1I5SU03)
  4-CDP-2-C-methyl-D-erythritol 2-phosphate = 2-C-methyl-D-erythritol 2,4-cyclic diphosphate + CMP [RHEA:23864]
Step 5 of 6: (E)-4-hydroxy-3-methylbut-2-enyl-diphosphate synthase (flavodoxin) (EC 1.17.7.3). Genes: ispG (SAMN04489713_101218, A0A1I4W812)
  (2E)-4-hydroxy-3-methylbut-2-enyl diphosphate + oxidized [flavodoxin] + H2O + 2 H(+) = 2-C-methyl-D-erythritol 2,4-cyclic diphosphate + reduced [flavodoxin] [RHEA:43604]
Step 6 of 6: 4-hydroxy-3-methylbut-2-enyl diphosphate reductase (EC 1.17.7.4). Genes: ispH (SAMN04489713_115229, A0A1I5RS96)
  isopentenyl diphosphate + 2 oxidized [2Fe-2S]-[ferredoxin] + H2O = (2E)-4-hydroxy-3-methylbut-2-enyl diphosphate + 2 reduced [2Fe-2S]-[ferredoxin] + 2 H(+) [RHEA:24488]
  dimethylallyl diphosphate + 2 oxidized [2Fe-2S]-[ferredoxin] + H2O = (2E)-4-hydroxy-3-methylbut-2-enyl diphosphate + 2 reduced [2Fe-2S]-[ferredoxin] + 2 H(+) [RHEA:24825]
Step 6 of 6: 4-hydroxy-3-methylbut-2-enyl diphosphate reductase (EC 1.17.7.4). Genes: ispH (SAMN04489713_103518, A0A1I5D690)
  dimethylallyl diphosphate + 2 oxidized [2Fe-2S]-[ferredoxin] + H2O = (2E)-4-hydroxy-3-methylbut-2-enyl diphosphate + 2 reduced [2Fe-2S]-[ferredoxin] + 2 H(+) [RHEA:24825]
  isopentenyl diphosphate + 2 oxidized [2Fe-2S]-[ferredoxin] + H2O = (2E)-4-hydroxy-3-methylbut-2-enyl diphosphate + 2 reduced [2Fe-2S]-[ferredoxin] + 2 H(+) [RHEA:24488]
